Organism: Flavilitoribacter nigricans DSM 23189 = NBRC 102662. Proteins placed by automatic annotation (unreviewed entries).

Sub-pathway: D-glyceraldehyde 3-phosphate and glycerone phosphate from D-glucose
Step 2 of 4: glucose-6-phosphate isomerase (EC 5.3.1.9). Genes: pgi (CRP01_31270, A0A2D0N3G7)
  alpha-D-glucose 6-phosphate = beta-D-fructose 6-phosphate [RHEA:11816]
Step 3 of 4: 6-phosphofructokinase (EC 2.7.1.11). Genes: pfkA (CRP01_24115, A0A2D0N6F1), pfkA (CRP01_01090, A0A2D0NJC5)
  beta-D-fructose 6-phosphate + ATP = beta-D-fructose 1,6-bisphosphate + ADP + H(+) [RHEA:16109]
Step 4 of 4: fructose-bisphosphate aldolase (EC 4.1.2.13). Genes: CRP01_01035 (A0A2D0NJ98)
  beta-D-fructose 1,6-bisphosphate = D-glyceraldehyde 3-phosphate + dihydroxyacetone phosphate [RHEA:14729]

Sub-pathway: D-glyceraldehyde 3-phosphate from glycerone phosphate
Step 1 of 1: triose-phosphate isomerase (EC 5.3.1.1). Genes: tpiA (CRP01_30355, A0A2D0N2W3)
  D-glyceraldehyde 3-phosphate = dihydroxyacetone phosphate [RHEA:18585]

Sub-pathway: pyruvate from D-glyceraldehyde 3-phosphate
Step 2 of 5: phosphoglycerate kinase (EC 2.7.2.3). Genes: pgk (CRP01_15425, A0A2D0NBY0)
  (2R)-3-phosphoglycerate + ATP = (2R)-3-phospho-glyceroyl phosphate + ADP [RHEA:14801]
Step 3 of 5: phosphoglycerate mutase (2,3-diphosphoglycerate-dependent) (EC 5.4.2.11); phosphoglycerate mutase (2,3-diphosphoglycerate-independent) (EC 5.4.2.12). Genes: gpmI (CRP01_35705, A0A2D0N1Z1)
  (2R)-2-phosphoglycerate = (2R)-3-phosphoglycerate [RHEA:15901]
Step 4 of 5: phosphopyruvate hydratase (EC 4.2.1.11). Genes: eno (CRP01_23505, A0A2D0N6P7)
  (2R)-2-phosphoglycerate = phosphoenolpyruvate + H2O [RHEA:10164]
Step 5 of 5: pyruvate kinase (EC 2.7.1.40). Genes: pyk (CRP01_20355, A0A2D0N8N1)
  pyruvate + ATP = phosphoenolpyruvate + ADP + H(+) [RHEA:18157]

Not placed at a step:
Other members. Genes: CRP01_16265 (A0A2D0NAX5)

Pathway: glycolysis (carbohydrate degradation) in Flavilitoribacter nigricans DSM 23189 = NBRC 102662.
